A KEGG organism pathway
Organism: Halomonas chromatireducens (Prokaryotes > Bacteria > other Gammaproteobacteria > Halomonas)
Derived from the reference map by orthology, which does not show that the pathway is active here.

[Reaction sequence 1 (genes listed for only part of it)]
1. L-Aspartate => 4-Phospho-L-aspartate. ATP + L-Aspartate <=> ADP + 4-Phospho-L-aspartate (R00480, EC 2.7.2.4). Catalysed by aspartate kinase: ask (LOKO_02903), lysC (LOKO_03467).
2. 4-Phospho-L-aspartate => L-Aspartate 4-semialdehyde. L-Aspartate 4-semialdehyde + Orthophosphate + NADP+ <=> 4-Phospho-L-aspartate + NADPH + H+ (R02291, EC 1.2.1.11). Catalysed by aspartate-semialdehyde dehydrogenase: asd1 (LOKO_01283).
3. L-Aspartate 4-semialdehyde <=> L-Homoserine. L-Homoserine + NAD+ <=> L-Aspartate 4-semialdehyde + NADH + H+ (R01773, EC 1.1.1.3). Catalysed by homoserine dehydrogenase: hom (LOKO_03276). Alternatively: L-Homoserine + NADP+ <=> L-Aspartate 4-semialdehyde + NADPH + H+ (R01775, EC 1.1.1.3). Catalysed by homoserine dehydrogenase: hom.
4. L-Homoserine <=> O-Succinyl-L-homoserine. Succinyl-CoA + L-Homoserine <=> CoA + O-Succinyl-L-homoserine (R01777, EC 2.3.1.46). Catalysed by homoserine O-acetyltransferase/O-succinyltransferase: metX_1 (LOKO_02380), metX_2 (LOKO_03397).
5. O-Succinyl-L-homoserine => L-Cystathionine. Reaction R03260. No gene is listed for this step.
6. From the product of step 3: L-Homoserine => O-Phospho-L-homoserine. Reaction R01771. No gene is listed for this step.
7. O-Phospho-L-homoserine => L-Cystathionine. Reaction R13363. No gene is listed for this step.
8. L-Cystathionine => L-Homocysteine. L-Cystathionine + H2O <=> L-Homocysteine + Ammonia + Pyruvate (R01286, EC 4.4.1.13). Catalysed by cysteine-S-conjugate beta-lyase: patB (LOKO_02265).
9. L-Homocysteine => L-Methionine. 5-Methyltetrahydrofolate + L-Homocysteine <=> Tetrahydrofolate + L-Methionine (R00946, EC 2.1.1.13). Catalysed by 5-methyltetrahydrofolate--homocysteine methyltransferase: metH (LOKO_01911). Alternatively: 5-Methyltetrahydropteroyltri-L-glutamate + L-Homocysteine <=> Tetrahydropteroyltri-L-glutamate + L-Methionine (R04405, EC 2.1.1.14). Catalysed by 5-methyltetrahydropteroyltriglutamate--homocysteine methyltransferase: metE (LOKO_03339).

[Reaction sequence 2 (genes listed for only part of it)]
1. L-Methionine => S-Adenosyl-L-methionine. Orthophosphate + Diphosphate + S-Adenosyl-L-methionine <=> ATP + L-Methionine + H2O (R00177, EC 2.5.1.6). Catalysed by S-adenosylmethionine synthetase: metK (LOKO_00045).
2. S-Adenosyl-L-methionine => S-Adenosyl-L-homocysteine. Reaction R10404. No gene is listed for this step.
3. S-Adenosyl-L-homocysteine => S-Ribosyl-L-homocysteine. S-Adenosyl-L-homocysteine + H2O <=> S-Ribosyl-L-homocysteine + Adenine (R00194, EC 3.2.2.9). Catalysed by adenosylhomocysteine nucleosidase: mtnN_1 (LOKO_00348), mtnN_2 (LOKO_01111).
4. S-Ribosyl-L-homocysteine => L-Homocysteine. S-Ribosyl-L-homocysteine <=> (S)-4,5-Dihydroxypentane-2,3-dione + L-Homocysteine (R01291, EC 4.4.1.21). Catalysed by S-ribosylhomocysteine lyase: luxS (LOKO_03199).
5. L-Homocysteine => L-Cystathionine. Reaction R10305. No gene is listed for this step.
6. L-Cystathionine <=> L-Cysteine. Reaction R01001. No gene is listed for this step.

[Further reactions]
* 5'-Methylthioadenosine => 5-Methylthio-D-ribose. 5'-Methylthioadenosine + H2O <=> Adenine + 5-Methylthio-D-ribose (R01401, EC 3.2.2.9). Catalysed by adenosylhomocysteine nucleosidase: mtnN_1, mtnN_2.
* 5'-Methylthioadenosine => S-Methyl-5-thio-D-ribose 1-phosphate. 5'-Methylthioadenosine + Orthophosphate <=> Adenine + S-Methyl-5-thio-D-ribose 1-phosphate (R01402, EC 2.4.2.28). Catalysed by purine-nucleoside/S-methyl-5'-thioadenosine phosphorylase / adenosine deaminase: yfiH (LOKO_00088).
* S-Adenosyl-L-homocysteine => L-Homocysteine. S-Adenosyl-L-homocysteine + H2O <=> Adenosine + L-Homocysteine (R00192, EC 3.13.2.1). Catalysed by adenosylhomocysteinase: ahcY (LOKO_00046).
* L-Serine <=> O-Acetyl-L-serine. L-Serine + Acetyl-CoA <=> O-Acetyl-L-serine + CoA (R00586, EC 2.3.1.30). Catalysed by serine O-acetyltransferase: cysE (LOKO_00242).
* L-Methionine => Methanethiol. L-Methionine + H2O <=> Methanethiol + Ammonia + 2-Oxobutanoate (R00654, EC 4.4.1.11). Catalysed by methionine-gamma-lyase: mdeA_2 (LOKO_03647).
* Methanethiol => L-Methionine. O-Acetyl-L-homoserine + Methanethiol <=> L-Methionine + Acetate (R00651, EC 2.5.1.49). Catalysed by O-acetylhomoserine (thiol)-lyase: mdeA_1 (LOKO_02137).
* 5'-Methylthioadenosine => 5'-S-Methyl-5'-thioinosine. 5'-Methylthioadenosine + H2O <=> 5'-S-Methyl-5'-thioinosine + Ammonia (R09660, EC 3.5.4.31). Catalysed by 5-methylthioadenosine/S-adenosylhomocysteine deaminase: atzA (LOKO_00403).
* S-Inosyl-L-homocysteine => S-Adenosyl-L-homocysteine. S-Adenosyl-L-homocysteine + H2O <=> S-Inosyl-L-homocysteine + Ammonia (R00193, EC 3.5.4.28). Catalysed by 5-methylthioadenosine/S-adenosylhomocysteine deaminase: atzA.
* L-Homoserine => O-Acetyl-L-homoserine. Acetyl-CoA + L-Homoserine <=> CoA + O-Acetyl-L-homoserine (R01776, EC 2.3.1.31). Catalysed by homoserine O-acetyltransferase/O-succinyltransferase: metX_1, metX_2.
* O-Acetyl-L-homoserine => L-Homocysteine. O-Acetyl-L-homoserine + Hydrogen sulfide <=> L-Homocysteine + Acetate (R01287, EC 2.5.1.49). Catalysed by O-acetylhomoserine (thiol)-lyase: mdeA_1.
* O-Acetyl-L-homoserine => L-Homocysteine. O-Acetyl-L-homoserine + Thiosulfate + Thioredoxin + H+ <=> L-Homocysteine + Sulfite + Thioredoxin disulfide + Acetate (R02026). Catalysed by O-acetylhomoserine (thiol)-lyase: mdeA_1.
* 2-Oxobutanoate <=> (S)-2-Aminobutanoate. (S)-2-Aminobutanoate + 2-Oxoglutarate <=> 2-Oxobutanoate + L-Glutamate (R10991, EC 2.6.1.42). Catalysed by branched-chain amino acid aminotransferase: ilvE_1 (LOKO_01974), ilvE_3 (LOKO_03060).
* (S)-2-Aminobutanoate => gamma-L-Glutamyl-L-2-aminobutyrate. ATP + L-Glutamate + (S)-2-Aminobutanoate <=> ADP + Orthophosphate + gamma-L-Glutamyl-L-2-aminobutyrate (R10993, EC 6.3.2.2). Catalysed by glutamate---cysteine ligase: gshA (LOKO_00762).
* gamma-L-Glutamyl-L-2-aminobutyrate => Ophthalmate. ATP + gamma-L-Glutamyl-L-2-aminobutyrate + Glycine <=> ADP + Orthophosphate + Ophthalmate (R10994, EC 6.3.2.3). Catalysed by glutathione synthase: gshB (LOKO_01015).
* O-Succinyl-L-homoserine => L-Homocysteine. O-Succinyl-L-homoserine + Hydrogen sulfide <=> L-Homocysteine + Succinate (R01288, EC 2.5.1.-). Catalysed by O-succinylhomoserine sulfhydrylase: metZ (LOKO_01311).
* L-Cysteine <=> Pyruvate. L-Cysteine + H2O <=> Hydrogen sulfide + Pyruvate + Ammonia (R00782, EC 4.4.1.13). Catalysed by cysteine-S-conjugate beta-lyase: patB.
* 3-Sulfino-L-alanine => 3-Sulfinylpyruvate. 3-Sulfino-L-alanine + 2-Oxoglutarate <=> 3-Sulfinylpyruvate + L-Glutamate (R02619, EC 2.6.1.1). Catalysed by aspartate aminotransferase: aspC (LOKO_01318).
* Mercaptopyruvate => Pyruvate. Mercaptopyruvate + Thioredoxin <=> Hydrogen sulfide + Pyruvate + Thioredoxin disulfide (R03105, EC 2.8.1.2). Catalysed by thiosulfate/3-mercaptopyruvate sulfurtransferase: rhdA (LOKO_00831), cysA_2 (LOKO_01227), sseA (LOKO_02149).
* L-Cysteine <=> Mercaptopyruvate. L-Cysteine + 2-Oxoglutarate <=> Mercaptopyruvate + Glutamate (R00896, EC 2.6.1.1). Catalysed by aspartate aminotransferase: aspC.
* L-Cysteate <=> 3-Sulfopyruvate. L-Cysteate + 2-Oxoglutarate <=> 3-Sulfopyruvate + L-Glutamate (R02433, EC 2.6.1.1). Catalysed by aspartate aminotransferase: aspC.
* L-Cysteine <=> D-Cysteine (R00903, EC 5.1.1.10). Catalysed by amino-acid racemase: LOKO_03240.
* L-Cystine => Thiocysteine. L-Cystine + H2O <=> Pyruvate + Ammonia + Thiocysteine (R02408, EC 4.4.1.13). Catalysed by cysteine-S-conjugate beta-lyase: patB.
* L-Serine => Dehydroalanine. L-Serine <=> Dehydroalanine + H2O (R00590, EC 4.3.1.17). Catalysed by L-serine dehydratase: tdcG (LOKO_02175).
* O-Phospho-L-serine <=> 3-Phosphonooxypyruvate. O-Phospho-L-serine + 2-Oxoglutarate <=> 3-Phosphonooxypyruvate + L-Glutamate (R04173, EC 2.6.1.52). Catalysed by phosphoserine aminotransferase: serC (LOKO_01617).
* 3-Phosphonooxypyruvate <=> 3-Phospho-D-glycerate. 3-Phospho-D-glycerate + NAD+ <=> 3-Phosphonooxypyruvate + NADH + H+ (R01513, EC 1.1.1.95). Catalysed by D-3-phosphoglycerate dehydrogenase / 2-oxoglutarate reductase: hprA (LOKO_00324), serA_1 (LOKO_00382), serA_2 (LOKO_00963).
* O-Acetyl-L-serine => S-Sulfo-L-cysteine. O-Acetyl-L-serine + Thiosulfate <=> S-Sulfo-L-cysteine + Acetate (R03132, EC 2.5.1.144). Catalysed by S-sulfo-L-cysteine synthase (O-acetyl-L-serine-dependent): cysM (LOKO_02158).
* L-Methionine S-oxide => L-Methionine. L-Methionine + Thioredoxin disulfide + H2O <=> L-Methionine S-oxide + Thioredoxin (R02025, EC 1.8.4.14). Catalysed by L-methionine (R)-S-oxide reductase: msrC (LOKO_02061).
* (2R)-3-Sulfolactate <=> 3-Sulfopyruvate. (2R)-3-Sulfolactate + NAD+ <=> 3-Sulfopyruvate + NADH + H+ (R07136, EC 1.1.1.37). Catalysed by malate dehydrogenase: mdh_1 (LOKO_00699).

[Compounds on the reference map, across all species]
S-Adenosyl-L-methionine; S-Adenosyl-L-homocysteine; Pyruvate; L-Alanine; L-Aspartate; Glutathione; Sulfate; L-Serine; L-Methionine; Sulfite; L-Cysteine; 2-Oxobutanoate; L-Homocysteine; 5'-Methylthioadenosine; 3-Phospho-D-glycerate; L-Homoserine; Hydrogen sulfide; Methanethiol; L-Aspartate 4-semialdehyde; L-Cystine; L-Cysteate; 3-Sulfino-L-alanine; D-Cysteine; Mercaptopyruvate; O-Acetyl-L-serine; O-Phospho-L-serine; O-Acetyl-L-homoserine; O-Phospho-L-homoserine; O-Succinyl-L-homoserine; S-Adenosylmethioninamine; 4-Methylthio-2-oxobutanoic acid; 1-Aminocyclopropane-1-carboxylate; L-Homocystine; Thiocysteine; Dehydroalanine; L-Cystathionine; (S)-2-Aminobutanoate; L-Methionine S-oxide; 4-Phospho-L-aspartate; 5-Methylthio-D-ribose; N-Formylmethionine; 3-Phosphonooxypyruvate; S-Inosyl-L-homocysteine; S-Ribosyl-L-homocysteine; S-Methyl-5-thio-D-ribose 1-phosphate; S-Methyl-5-thio-D-ribulose 1-phosphate; Nicotianamine; Aminoacyl-L-methionine; S-Glutathionyl-L-cysteine; 3-Sulfinylpyruvate; 3-Sulfopyruvate; 3-Mercaptolactate; S-Sulfo-L-cysteine; Ethylene; 3-(Methylthio)propanoate; Sulfur dioxide; 1-Deoxy-D-xylulose 5-phosphate; HSO3-; (S)-3-Sulfolactate; (2R)-3-Sulfolactate; 1,2-Dihydroxy-5-(methylthio)pent-1-en-3-one; 2,3-Diketo-5-methylthiopentyl-1-phosphate; 2-Hydroxy-3-keto-5-methylthiopentenyl-1-phosphate; N-Acyl-L-homoserine lactone; 5'-S-Methyl-5'-thioinosine; gamma-L-Glutamyl-L-2-aminobutyrate; Ophthalmate; S-Methyl-1-thio-D-xylulose 5-phosphate

The pathway described above: Cysteine and methionine metabolism - Halomonas chromatireducens
KEGG pathway hco00270
Class: Metabolism > Amino acid metabolism

Cysteine and methionine are sulfur-containing amino acids. Cysteine is synthesized from serine through different pathways in different organism groups. In bacteria and plants, cysteine is converted from serine (via acetylserine) by transfer of hydrogen sulfide. In animals, methionine-derived homocysteine is used as sulfur source and its condensation product with serine (cystathionine) is converted to cysteine. Cysteine is metabolized to pyruvate in multiple routes. Methionine is an essential amino acid, which animals cannot synthesize. In bacteria and plants, methionine is synthesized from aspartate. S-Adenosylmethionine (SAM), synthesized from methionine and ATP, is a methyl group donor in many important transfer reactions including DNA methylation for regulation of gene expression. SAM may also be used to regenerate methionine in the methionine salvage pathway.

[Related pathways]
* Glycolysis / Gluconeogenesis; Alanine, aspartate and glutamate metabolism; Glycine, serine and threonine metabolism; Valine, leucine and isoleucine biosynthesis; Taurine and hypotaurine metabolism; Glutathione metabolism; Pyruvate metabolism; Propanoate metabolism; Pantothenate and CoA biosynthesis; Terpenoid backbone biosynthesis; Sulfur metabolism
